Organism: Phytophthora fragariae. Proteins placed by automatic annotation (unreviewed entries).

Member: ribonucleoside-diphosphate reductase (EC 1.17.4.1). Genes: PF005_g17985 (A0A6A3SYK2)
  a 2'-deoxyribonucleoside 5'-diphosphate + [thioredoxin]-disulfide + H2O = a ribonucleoside 5'-diphosphate + [thioredoxin]-dithiol [RHEA:23252]

Pathway: DNA replication (genetic information processing) in Phytophthora fragariae.
